Nucleotide interconversion in Brachyspira aalborgi PC3517II
Subsystem of AGORA2 Brachyspira aalborgi PC3517II, a genome-scale metabolic model of Brachyspira aalborgi PC3517II, version 2.01. It holds 41 reactions and 18 genes.

1. 2,3-Cyclic UMP 3-nucleotidohydrolase (23PDE2), EC 3.1.4.16
   2,3-cyclic UMP(1-) + H2O → 3-UMP(2-) + H+  (cytosol)
   Genes: Brachyspira_aalborgi_PC3517II__.RAST.CDS.858
   MetaNetX MNXR34

2. 2,3-Cyclic CMP 3-nucleotidohydrolase (23PDE4), EC 3.1.4.16
   2,3-Cyclic CMP + H2O → 3-cmp + H+  (cytosol)
   Genes: Brachyspira_aalborgi_PC3517II__.RAST.CDS.858
   MetaNetX MNXR35

3. 2,3-Cyclic AMP 3-nucleotidohydrolase (23PDE7), EC 3.1.4.16
   2,3-Cyclic AMP + H2O → 3-AMP(2-) + H+  (cytosol)
   Genes: Brachyspira_aalborgi_PC3517II__.RAST.CDS.858
   MetaNetX MNXR36

4. 2,3-Cyclic GMP 3-nucleotidohydrolase (23PDE9), EC 3.1.4.16
   2,3-Cyclic GMP + H2O → 3-GMP + H+  (cytosol)
   Genes: Brachyspira_aalborgi_PC3517II__.RAST.CDS.858
   MetaNetX MNXR37

5. Adenylate Kinase (ADK1), EC 2.7.4.3
   AMP + ATP ⇌ 2 ADP  (cytosol)
   Genes: Brachyspira_aalborgi_PC3517II__.RAST.CDS.14
   Rhea 12976; KEGG R00127; MetaNetX MNXR95450

6. Adenylosuccinate Synthase (ADSS), EC 6.3.4.4
   L-aspartate + GTP + IMP → N6-(1,2-Dicarboxyethyl)-AMP + GDP + 2 H+ + phosphate  (cytosol)
   Genes: Brachyspira_aalborgi_PC3517II__.RAST.CDS.1072
   Rhea 15756; KEGG R01135; MetaNetX MNXR95495

7. 3, 5-Bisphosphate Nucleotidase (BPNT), EC 3.1.3.7, 3.1.3.97
   H2O + adenosine 3,5-bismonophosphate(4-) → AMP + phosphate  (cytosol)
   Rhea 10043; KEGG R00188; MetaNetX MNXR96321

8. ITPcytidine 5-phosphotransferase (CYTDK3), EC 2.7.4.14
   Cytidine + ITP(3-) → CMP + H+ + IDP(3-)  (cytosol)
   Genes: Brachyspira_aalborgi_PC3517II__.RAST.CDS.521 or Brachyspira_aalborgi_PC3517II__.RAST.CDS.225 or Brachyspira_aalborgi_PC3517II__.RAST.CDS.1092
   MetaNetX MNXR73711

9. Cytidylate Kinase (CMP) (CYTK1), EC 2.7.4.14, 2.7.4.25
   ATP + CMP ⇌ ADP + CDP  (cytosol)
   Genes: Brachyspira_aalborgi_PC3517II__.RAST.CDS.1092 or Brachyspira_aalborgi_PC3517II__.RAST.CDS.225 or Brachyspira_aalborgi_PC3517II__.RAST.CDS.521
   Rhea 11603; KEGG R00512; MetaNetX MNXR97047

10. Ribonucleoside-Diphosphate Reductase (CDP) (RNDR3), EC 1.17.4.1
   CDP + Reduced thioredoxin → dCDP + H2O + Oxidized thioredoxin  (cytosol)
   Genes: Brachyspira_aalborgi_PC3517II__.RAST.CDS.485 or Brachyspira_aalborgi_PC3517II__.RAST.CDS.484
   KEGG R02024; MetaNetX MNXR104064

11. Cytidylate Kinase (dCMP) (CYTK2), EC 2.7.4.13, 2.7.4.14, 2.7.4.25
   ATP + dCMP ⇌ ADP + dCDP  (cytosol)
   Genes: Brachyspira_aalborgi_PC3517II__.RAST.CDS.1092 or Brachyspira_aalborgi_PC3517II__.RAST.CDS.521 or Brachyspira_aalborgi_PC3517II__.RAST.CDS.225
   Rhea 25097; KEGG R01665; MetaNetX MNXR97053

12. Nucleoside-Diphosphate Kinase (ATP:dCDP) (NDPK7), EC 2.7.4.6
   ATP + dCDP ⇌ ADP + dCTP  (cytosol)
   Rhea 27681; KEGG R02326; MetaNetX MNXR101939

13. dCTP deaminase (DCTPD), EC 3.5.4.13
   dCTP + H2O + H+ → dUTP + Ammonium  (cytosol)
   Genes: Brachyspira_aalborgi_PC3517II__.RAST.CDS.2510
   Rhea 22683; KEGG R02325; MetaNetX MNXR97201

14. Deoxyguanylate Kinase (dGMP:ATP) (DGK1), EC 2.7.4.12, 2.7.4.13, 2.7.4.8
   ATP + dGMP ⇌ ADP + dGDP  (cytosol)
   Genes: Brachyspira_aalborgi_PC3517II__.RAST.CDS.44
   Rhea 12700; KEGG R02090; MetaNetX MNXR97320

15. Nucleoside-Diphosphate Kinase (ATP:dGDP) (NDPK5), EC 2.7.4.6
   ATP + dGDP ⇌ ADP + dGTP  (cytosol)
   Rhea 27693; KEGG R01857; MetaNetX MNXR96118

16. Nucleoside triphosphate tripolyhydrolase (NTPTP1), EC 3.1.5.1
   dGTP + H2O → Deoxyguanosine + triphosphate(5-)  (cytosol)
   Genes: Brachyspira_aalborgi_PC3517II__.RAST.CDS.1050
   MetaNetX MNXR69563

17. adenylate kinase (Inorganic triphosphate) (ADK2), EC 2.7.4.3
   AMP + triphosphate(5-) ⇌ ADP + Diphosphate  (cytosol)
   Genes: Brachyspira_aalborgi_PC3517II__.RAST.CDS.14
   MetaNetX MNXR480

18. Deoxyuridine Phosphorylase (DURIPP), EC 2.4.2.1, 2.4.2.2, 2.4.2.3, 2.4.2.4
   Deoxyuridine + phosphate ⇌ 2-Deoxy-D-ribose 1-phosphate + uracil  (cytosol)
   Genes: Brachyspira_aalborgi_PC3517II__.RAST.CDS.152
   Rhea 22827; KEGG R02484; MetaNetX MNXR97818

19. IMP Dehydrogenase (IMPD), EC 1.1.1.205
   H2O + IMP + NAD+ → H+ + NADH + Xanthosine 5-phosphate  (cytosol)
   Genes: Brachyspira_aalborgi_PC3517II__.RAST.CDS.923
   Rhea 11711; KEGG R01130; MetaNetX MNXR100830

20. GMP Synthase (GMPS2), EC 6.3.5.2
   ATP + L-glutamine + H2O + Xanthosine 5-phosphate → AMP + L-glutamate + GMP + 2 H+ + Diphosphate  (cytosol)
   Genes: Brachyspira_aalborgi_PC3517II__.RAST.CDS.279
   Rhea 11683; KEGG R01231; MetaNetX MNXR100384

21. Guanylate Kinase (GMP:ATP) (GK1), EC 2.7.4.8
   ATP + GMP ⇌ ADP + GDP  (cytosol)
   Genes: Brachyspira_aalborgi_PC3517II__.RAST.CDS.44
   Rhea 20783; KEGG R00332; MetaNetX MNXR100144

22. guanylate kinase (GMPdATP) (GK2), EC 2.7.4.8
   dATP + GMP ⇌ dADP + GDP  (cytosol)
   Genes: Brachyspira_aalborgi_PC3517II__.RAST.CDS.44
   MetaNetX MNXR69139

23. ATP:AMP Phosphotransferase Ec:2.7.4.11 (r0345)
   ATP + dAMP(2-) ⇌ ADP + dADP  (cytosol)
   Genes: Brachyspira_aalborgi_PC3517II__.RAST.CDS.14
   MetaNetX MNXR68634

24. 5-Nucleotidase (GMP) (NTD9), EC 3.1.3.5
   GMP + H2O → Guanosine + phosphate  (cytosol)
   Genes: Brachyspira_aalborgi_PC3517II__.RAST.CDS.858 or Brachyspira_aalborgi_PC3517II__.RAST.CDS.2159
   Rhea 27717; KEGG R01227; MetaNetX MNXR100381

25. 5-Nucleotidase (XMP) (NTD10), EC 3.1.3.5
   H2O + Xanthosine 5-phosphate → phosphate + xanthosine  (cytosol)
   Genes: Brachyspira_aalborgi_PC3517II__.RAST.CDS.858 or Brachyspira_aalborgi_PC3517II__.RAST.CDS.2159
   Rhea 28533; KEGG R02719; MetaNetX MNXR102029

26. Purine-Nucleoside Phosphorylase (Xanthosine) (PUNP7), EC 2.4.2.-, 2.4.2.1
   phosphate + xanthosine ⇌ alpha-D-Ribose 1-phosphate + Xanthine  (cytosol)
   Genes: Brachyspira_aalborgi_PC3517II__.RAST.CDS.152
   Rhea 27641; KEGG R02297; MetaNetX MNXR103349

27. Purine-Nucleoside Phosphorylase (Adenosine) (PUNP1), EC 2.4.2.1
   Adenosine + phosphate ⇌ Adenine + alpha-D-Ribose 1-phosphate  (cytosol)
   Genes: Brachyspira_aalborgi_PC3517II__.RAST.CDS.152
   Rhea 27645; KEGG R01561; MetaNetX MNXR103343

28. Nucleoside-Diphosphate Kinase (ATP:GDP) (NDPK1), EC 2.7.4.6
   ATP + GDP ⇌ ADP + GTP  (cytosol)
   Rhea 27689; KEGG R00330; MetaNetX MNXR96119

29. Nucleoside-Diphosphate Kinase (ATP:UDP) (NDPK2), EC 2.7.4.6
   ATP + UDP ⇌ ADP + UTP  (cytosol)
   Rhea 25101; KEGG R00156; MetaNetX MNXR101935

30. CTP Synthase (NH3) (CTPS1), EC 6.3.4.2
   ATP + Ammonium + UTP → ADP + CTP + 2 H+ + phosphate  (cytosol)
   Genes: Brachyspira_aalborgi_PC3517II__.RAST.CDS.33
   Rhea 16600; KEGG R00571; MetaNetX MNXR96944

31. dCTP deaminase (DCTPD2), EC 3.5.4.13
   CTP + H2O + H+ → Ammonium + UTP  (cytosol)
   Genes: Brachyspira_aalborgi_PC3517II__.RAST.CDS.2510
   MetaNetX MNXR82167

32. 5-Nucleotidase (dAMP) (NTD6), EC 3.1.3.5, 3.1.3.89
   dAMP(2-) + H2O → 2-deoxyadenosine + phosphate  (cytosol)
   Genes: Brachyspira_aalborgi_PC3517II__.RAST.CDS.858 or Brachyspira_aalborgi_PC3517II__.RAST.CDS.2159
   Rhea 29374; KEGG R02088; MetaNetX MNXR102036

33. 5-Nucleotidase (AMP) (NTD7), EC 3.1.3.5
   AMP + H2O → Adenosine + phosphate  (cytosol)
   Genes: Brachyspira_aalborgi_PC3517II__.RAST.CDS.858 or Brachyspira_aalborgi_PC3517II__.RAST.CDS.2159
   Rhea 29378; KEGG R00183; MetaNetX MNXR102037

34. 5-Nucleotidase (dGMP) (NTD8), EC 3.1.3.5, 3.1.3.89
   dGMP + H2O → Deoxyguanosine + phosphate  (cytosol)
   Genes: Brachyspira_aalborgi_PC3517II__.RAST.CDS.858 or Brachyspira_aalborgi_PC3517II__.RAST.CDS.2159
   Rhea 29382; KEGG R01968; MetaNetX MNXR102038

35. Ribonucleoside-Diphosphate Reductase (ADP) (RNDR1), EC 1.17.4.1
   ADP + Reduced thioredoxin → dADP + H2O + Oxidized thioredoxin  (cytosol)
   Genes: Brachyspira_aalborgi_PC3517II__.RAST.CDS.485 or Brachyspira_aalborgi_PC3517II__.RAST.CDS.484
   KEGG R02017; MetaNetX MNXR104060

36. Ribonucleoside-Diphosphate Reductase (GDP) (RNDR2), EC 1.17.4.1
   GDP + Reduced thioredoxin → dGDP + H2O + Oxidized thioredoxin  (cytosol)
   Genes: Brachyspira_aalborgi_PC3517II__.RAST.CDS.485 or Brachyspira_aalborgi_PC3517II__.RAST.CDS.484
   KEGG R02019; MetaNetX MNXR104062

37. Ribonucleoside-Diphosphate Reductase (UDP) (RNDR4), EC 1.17.4.1
   Reduced thioredoxin + UDP → dUDP + H2O + Oxidized thioredoxin  (cytosol)
   Genes: Brachyspira_aalborgi_PC3517II__.RAST.CDS.485 or Brachyspira_aalborgi_PC3517II__.RAST.CDS.484
   KEGG R02018; MetaNetX MNXR104066

38. Thymidylate Synthase (TMDS), EC 2.1.1.45
   dUMP + 5,10-Methylenetetrahydrofolate → 7,8-Dihydrofolate + dTMP  (cytosol)
   Genes: Brachyspira_aalborgi_PC3517II__.RAST.CDS.1238
   KEGG R02101; MetaNetX MNXR104889

39. DTMP Kinase (DTMPK), EC 2.7.4.12, 2.7.4.13, 2.7.4.9
   ATP + dTMP → ADP + dTDP  (cytosol)
   Genes: Brachyspira_aalborgi_PC3517II__.RAST.CDS.510
   Rhea 13520; KEGG R02094; MetaNetX MNXR97804

40. Nucleoside-Diphosphate Kinase (ATP:dTDP) (NDPK4), EC 2.7.4.6
   ATP + dTDP ⇌ ADP + dTTP  (cytosol)
   Rhea 27685; KEGG R02093; MetaNetX MNXR101937

41. uridylate kinase (UMP) (URIDK1), EC 2.7.4.22
   ATP + UMP → ADP + UDP  (cytosol)